NAD(+) biosynthesis in Aphanomyces invadans

Class: Cofactor biosynthesis. Proteins placed by automatic annotation (unreviewed entries).

Sub-pathway: NAD(+) from deamido-NAD(+) (L-Gln route)
Step 1 of 1: NAD(+) synthase (glutamine-hydrolyzing) (EC 6.3.5.1). Genes: DYB32_000642 (A0A3R6ZWZ4)
  deamido-NAD(+) + L-glutamine + ATP + H2O = L-glutamate + AMP + diphosphate + NAD(+) + H(+) [RHEA:24384]

Sub-pathway: iminoaspartate from L-aspartate (oxidase route)
Step 1 of 1: L-aspartate oxidase (EC 1.4.3.16). Genes: DYB32_010074 (A0A418AGV3)
  L-aspartate + O2 = iminosuccinate + H2O2 [RHEA:25876]

Sub-pathway: quinolinate from L-kynurenine
Step 2 of 3: kynureninase (EC 3.7.1.3). Genes: KYNU (DYB32_008348, A0A3R6V5Y0)
  3-hydroxy-L-kynurenine + H2O = 3-hydroxyanthranilate + L-alanine + H(+) [RHEA:25143]
  L-kynurenine + H2O = anthranilate + L-alanine + H(+) [RHEA:16813]

Sub-pathway: nicotinate D-ribonucleotide from quinolinate
Step 1 of 1: nicotinate-nucleotide diphosphorylase (carboxylating) (EC 2.4.2.19). Genes: DYB32_006556 (A0A3R6ZMZ6)
  nicotinate beta-D-ribonucleotide + CO2 + diphosphate = quinolinate + 5-phospho-alpha-D-ribose 1-diphosphate + 2 H(+) [RHEA:12733]

Not placed at a step:
Other members. Genes: DYB32_007058 (A0A3R6YVP9), DYB32_001073 (A0A3R6ZW75), DYB32_002644 (A0A418B2V7)
